PpGpp biosynthesis in Paenibacillus albicereus

Class: Purine metabolism. Proteins placed by automatic annotation (unreviewed entries).

Sub-pathway: ppGpp from GTP
Step 1 of 2: GTP diphosphokinase (EC 2.7.6.5). Genes: HGI30_15650 (A0A6H2H0B3)
  GTP + ATP = guanosine 3'-diphosphate 5'-triphosphate + AMP [RHEA:22088]

Not placed at a step:
Other members. Genes: HGI30_02590 (A0A6H2GTA2), HGI30_08590 (A0A6H2GW33)
